Thiamine biosynthesis in Candidatus Cloacimonas acidaminovorans Evry

Genome GCF_000146065.2 (Other_Bacteria); 3 of 11 orthologous groups present.

- ThiS, Sulfur carrier protein ThiS (COG2104): CLOAM_RS07000 (WP_015425194.1, 70 aa)
- ThiH, 2-iminoacetate synthase ThiH (COG1060; EC 4.1.99.19): CLOAM_RS04360 (WP_015424652.1, 469 aa)
- ThiN, Thiamine pyrophosphokinase (COG1564; EC 2.7.6.2): CLOAM_RS00565 (WP_232502684.1, 222 aa)
Not found in this genome: ThiC (COG0422), ThiD (COG0351), ThiE (COG0352), ThiI (COG0301), ThiG (COG2022), ThiL (COG0611), ThiM (COG2145), ThiR (COG1992)
